MapMan bin: Enzyme classification > EC_4 lyases
Species: Prasinoderma coloniale
Database: MapMan bin assignment (PLAZA 5.0)
Identifier: 50.4
Parent bin: Enzyme classification
Child terms with annotated genes: Enzyme classification > EC_4 lyases > EC_4.1 carbon-carbon lyase (1); Enzyme classification > EC_4 lyases > EC_4.2 carbon-oxygen lyase (6); Enzyme classification > EC_4 lyases > EC_4.4 carbon-sulfur lyase (3)

Enzyme classification > EC_4 lyases > EC_4.1 carbon-carbon lyase (1):
- PRCOL_00004184

Enzyme classification > EC_4 lyases > EC_4.2 carbon-oxygen lyase (6):
- PRCOL_00006367
- PRCOL_00005673
- PRCOL_00006578
- PRCOL_00005171
- PRCOL_00003078
- PRCOL_00001666

Enzyme classification > EC_4 lyases > EC_4.4 carbon-sulfur lyase (3):
PRCOL_00000807, PRCOL_00005923, PRCOL_00006570
